Organism: Canis lupus familiaris

Receptors in cell-cell communication lists:
1. CD36: listed by ConnectomeDB2025; inferred from the human pair; PMID 20075072
2. FPR2: listed by ConnectomeDB2025; inferred from the human pair; PMID 9892621
3. SCARB1: listed by ConnectomeDB2025; inferred from the human pair; PMID 15561721
4. TLR2 (Toll-like receptor 2): listed by ConnectomeDB2025; inferred from the human pair; PMID 18566366
5. TLR4: listed by ConnectomeDB2025; inferred from the human pair; PMID 35247611

Ligand: SAA1
Protein name: Serum amyloid A protein